One subsystem of EMBL GEMs Nitrospira japonica, a genome-scale metabolic model of Nitrospira japonica: 20 reactions and 8 genes.
The model file names no subsystems; reactions are grouped by the subsystem or pathway that their identifiers have in BiGG, VMH, KEGG or MetaCyc, so a group may be only a fragment of its pathway.

- Acetaldehyde [extracellular space] <-> Acetaldehyde [cytosol]. Acetaldehyde reversible transport, spontaneous (no gene).
- L-Arginine [extracellular space] + H+ [extracellular space] -> L-Arginine [cytosol] + H+ [cytosol]. L arganine reversible transport via proton symport, encoded by WP_080888525.1.
- Benzoate [extracellular space] <-> Benzoate [cytosol]. Benzoate transport (diffusion), spontaneous (no gene).
- Choline [extracellular space] + H+ [extracellular space] <-> Choline [cytosol] + H+ [cytosol]. Choline transport via proton symport, no gene assigned.
- CO2 [extracellular space] <-> CO2 [cytosol]. CO2 transporter via diffusion, spontaneous (no gene).
- Deoxyadenosine [extracellular space] + H+ [extracellular space] -> Deoxyadenosine [cytosol] + H+ [cytosol]. Deoxyadenosine transport in via proton symport, no gene assigned.
- ATP [cytosol] + H2O [cytosol] + Meso-2,6-Diaminoheptanedioate [extracellular space] -> Meso-2,6-Diaminoheptanedioate [cytosol] + ADP [cytosol] + H+ [cytosol] + Phosphate [cytosol]. M-diaminopimelic acid ABC transport, no gene assigned.
- Guanine [extracellular space] <-> Guanine [cytosol]. Guanine transport, no gene assigned.
- H2O [extracellular space] <-> H2O [cytosol]. H2O transport via diffusion, spontaneous (no gene).
- Hydrogen sulfide [extracellular space] <-> Hydrogen sulfide [cytosol]. H2St, spontaneous (no gene).
- H+ [extracellular space] + Indole [extracellular space] <-> H+ [cytosol] + Indole [cytosol]. Indole transport via proton symport, reversible, no gene assigned.
- Sodium [cytosol] + H+ [extracellular space] -> H+ [cytosol] + Sodium [extracellular space]. Sodium proton antiporter  HNA is 11, encoded by WP_080885277.1.
- Ammonium [extracellular space] <-> Ammonium [cytosol]. Ammonia reversible transport, encoded by WP_080888569.1 (can also be spontaneous).
- O2 [extracellular space] <-> O2 [cytosol]. O2 transport  diffusion, spontaneous (no gene).
- H+ [extracellular space] + Phosphate [extracellular space] <-> H+ [cytosol] + Phosphate [cytosol]. Phosphate reversible transport via symport, encoded by WP_080886772.1.
- Ornithine [cytosol] + Putrescine [extracellular space] <-> Putrescine [cytosol] + Ornithine [extracellular space]. Putrescine/ornithine antiporter, encoded by WP_080885798.1.
- 2 Sodium [extracellular space] + Sulfate [extracellular space] -> 2 Sodium [cytosol] + Sulfate [cytosol]. SO4t4 2, encoded by WP_080887448.1.
- Spermidine [cytosol] + H+ [extracellular space] -> H+ [cytosol] + Spermidine [extracellular space]. Spermidine transport out via proton antiport, encoded by WP_080887227.1.
- H+ [extracellular space] + Thiamin [extracellular space] -> H+ [cytosol] + Thiamin [cytosol]. Thiamine transport in via proton symport, no gene assigned.
- Urea [extracellular space] <-> Urea [cytosol]. Urea transport via facilitate diffusion, encoded by WP_080886935.1.

Genes: WP_080888525.1, WP_080885277.1, WP_080888569.1, WP_080886772.1, WP_080885798.1, WP_080887448.1, WP_080887227.1, WP_080886935.1

Subsystem: Transport, extracellular